1-deoxy-D-xylulose 5-phosphate biosynthesis in Labrys okinawensis

Class: Metabolic intermediate biosynthesis. Proteins placed by automatic annotation (unreviewed entries).

Sub-pathway: 1-deoxy-D-xylulose 5-phosphate from D-glyceraldehyde 3-phosphate and pyruvate
Step 1 of 1: 1-deoxy-D-xylulose-5-phosphate synthase (EC 2.2.1.7). Genes: dxs (C5L14_12310, A0A2S9QDG7)
  D-glyceraldehyde 3-phosphate + pyruvate + H(+) = 1-deoxy-D-xylulose 5-phosphate + CO2 [RHEA:12605]
